# RNA polymerase III transcription pathway

Organism: Canis lupus familiaris
Source: Rat Genome Database Pathway Ontology annotations
Evidence codes: ISO sequence orthology

The series of events governing the synthesis of transport/transfer RNA (tRNA) precursors, the small ribosomal rRNA and other small RNAs.

Genes annotated directly (39):
- BDP1 (B double prime 1, subunit of RNA polymerase III transcription initiation factor IIIB): ISO PMID:20890107
- BRF1 (BRF1 RNA polymerase III transcription initiation factor subunit): ISO PMID:20890107
- BRF2 (BRF2 RNA polymerase III transcription initiation factor subunit): ISO PMID:20890107
- CRCP (CGRP receptor component): ISO PMID:12391170
- GTF3A (general transcription factor IIIA): ISO PMID:23031840
- GTF3C1 (general transcription factor IIIC subunit 1): ISO PMID:23031840
- GTF3C2 (general transcription factor IIIC subunit 2): ISO PMID:23031840
- GTF3C3 (general transcription factor IIIC subunit 3): ISO PMID:23031840
- GTF3C4 (general transcription factor IIIC subunit 4): ISO PMID:23031840
- GTF3C5 (general transcription factor IIIC subunit 5): ISO PMID:23031840
- GTF3C6 (general transcription factor IIIC subunit 6): ISO PMID:23031840
- MAF1 (MAF1 homolog, negative regulator of RNA polymerase III): ISO PMID:23031840
- POLR1C (RNA polymerase I and III subunit C): ISO PMID:12391170
- POLR1D (RNA polymerase I and III subunit D): ISO PMID:12391170
- POLR2E (RNA polymerase II, I and III subunit E): ISO PMID:12391170
- POLR2F (RNA polymerase II, I and III subunit F): ISO PMID:12391170
- POLR2H (RNA polymerase II, I and III subunit H): ISO PMID:12391170
- POLR2K (RNA polymerase II, I and III subunit K): ISO PMID:12391170
- POLR2L (RNA polymerase II, I and III subunit L): ISO PMID:12391170
- POLR3A (RNA polymerase III subunit A): ISO PMID:12391170
- POLR3B (RNA polymerase III subunit B): ISO PMID:12391170
- POLR3C (RNA polymerase III subunit C): ISO PMID:12391170
- POLR3D (RNA polymerase III subunit D): ISO PMID:12391170
- POLR3E (RNA polymerase III subunit E): ISO PMID:12391170
- POLR3F (RNA polymerase III subunit F): ISO PMID:12391170
- POLR3G (RNA polymerase III subunit G): ISO PMID:12391170
- POLR3GL (RNA polymerase III subunit GL): ISO PMID:20890107
- POLR3H (RNA polymerase III subunit H): ISO PMID:12391170
- POLR3K (RNA polymerase III subunit K): ISO PMID:12391170
- POU2F1 (POU class 2 homeobox 1): ISO PMID:20890107
- RB1 (RB transcriptional corepressor 1): ISO PMID:23063750
- SNAPC1 (small nuclear RNA activating complex polypeptide 1): ISO PMID:23031840
- SNAPC2 (small nuclear RNA activating complex polypeptide 2): ISO PMID:23031840
- SNAPC3 (small nuclear RNA activating complex polypeptide 3): ISO PMID:23031840
- SNAPC4 (small nuclear RNA activating complex polypeptide 4): ISO PMID:23031840
- SNAPC5 (small nuclear RNA activating complex polypeptide 5): ISO PMID:23031840
- SUB1 (SUB1 regulator of transcription): ISO PMID:23128323
- TBP (TATA-box binding protein): ISO PMID:20890107
- ZNF143 (zinc finger protein 143): ISO PMID:20890107

Further genes annotated to more specific terms (19):
- POP4 (POP4 homolog, ribonuclease P/MRP subunit)
- SSB (small RNA binding exonuclease protection factor La)
- RPP38 (ribonuclease P/MRP subunit p38)
- POP1 (POP1 homolog, ribonuclease P/MRP subunit)
- RPP21 (ribonuclease P/MRP subunit p21)
- TSEN34 (tRNA splicing endonuclease subunit 34)
- RPP30 (ribonuclease P/MRP subunit p30)
- RPP14 (ribonuclease P/MRP subunit p14)
- RPP25 (ribonuclease P and MRP subunit p25)
- TSEN2 (tRNA splicing endonuclease subunit 2)
- RTCB (RNA 2',3'-cyclic phosphate and 5'-OH ligase)
- CLP1 (cleavage factor polyribonucleotide kinase subunit 1)
- ELAC2 (elaC ribonuclease Z 2)
- TSEN54 (tRNA splicing endonuclease subunit 54)
- ELAC1 (elaC ribonuclease Z 1)
- RPP40 (ribonuclease P/MRP subunit p40)
- POP5 (POP5 homolog, ribonuclease P/MRP subunit)
- POP7 (POP7 homolog, ribonuclease P/MRP subunit)
- TSEN15 (tRNA splicing endonuclease subunit 15)

Identifier: PW:0000128
Parent terms: is a eukaryotic RNA polymerase transcription pathway
Child terms with annotated genes: tRNA maturation pathway (19)
